A KEGG organism pathway
Organism: Pendulispora albinea (Prokaryotes > Bacteria > Myxococcota > Pendulispora)
Genes are placed on KEGG's reference pathway by orthology. The organism may not use every step.
Only part of this genome's gene assignments is listed here.

[Reactions]
- UDP-N-acetyl-alpha-D-glucosamine => UDP-N-acetyl-3-(1-carboxyvinyl)-D-glucosamine. Phosphoenolpyruvate + UDP-N-acetyl-alpha-D-glucosamine <=> UDP-N-acetyl-3-(1-carboxyvinyl)-D-glucosamine + Orthophosphate (R00660, EC 2.5.1.7). Catalysed by UDP-N-acetylglucosamine 1-carboxyvinyltransferase: murA (LZC94_38040).
- UDP-N-acetylmuramate => UDP-N-acetylmuramoyl-L-alanine. ATP + UDP-N-acetylmuramate + L-Alanine <=> ADP + Orthophosphate + UDP-N-acetylmuramoyl-L-alanine (R03193, EC 6.3.2.8). Catalysed by UDP-N-acetylmuramate--alanine ligase: murC (LZC94_05805).
- UDP-N-acetylmuramoyl-L-alanine => UDP-N-acetylmuramoyl-L-alanyl-D-glutamate. ATP + UDP-N-acetylmuramoyl-L-alanine + D-Glutamate <=> ADP + Orthophosphate + UDP-N-acetylmuramoyl-L-alanyl-D-glutamate (R02783, EC 6.3.2.9). Catalysed by UDP-N-acetylmuramoylalanine--D-glutamate ligase: murD (LZC94_05790).
- UDPMurNAc(oyl-L-Ala-D-gamma-Glu-L-Lys-D-Ala-D-Ala) + di-trans,poly-cis-Undecaprenyl phosphate => MurAc(oyl-L-Ala-D-gamma-Glu-L-Lys-D-Ala-D-Ala)-diphospho-undecaprenol. UDPMurNAc(oyl-L-Ala-D-gamma-Glu-L-Lys-D-Ala-D-Ala) + di-trans,poly-cis-Undecaprenyl phosphate <=> UMP + MurAc(oyl-L-Ala-D-gamma-Glu-L-Lys-D-Ala-D-Ala)-diphospho-undecaprenol (R05629, EC 2.7.8.13). Catalysed by phospho-N-acetylmuramoyl-pentapeptide-transferase: mraY (LZC94_05785).
- MurAc(oyl-L-Ala-D-gamma-Glu-L-Lys-D-Ala-D-Ala)-diphospho-undecaprenol => Undecaprenyl-diphospho-N-acetylmuramoyl-(N-acetylglucosamine)-L-alanyl-gamma-D-glutamyl-L-lysyl-D-alanyl-D-alanine. MurAc(oyl-L-Ala-D-gamma-Glu-L-Lys-D-Ala-D-Ala)-diphospho-undecaprenol + UDP-N-acetyl-alpha-D-glucosamine <=> Undecaprenyl-diphospho-N-acetylmuramoyl-(N-acetylglucosamine)-L-alanyl-gamma-D-glutamyl-L-lysyl-D-alanyl-D-alanine + UDP (R05662, EC 2.4.1.227). Catalysed by UDP-N-acetylglucosamine--N-acetylmuramyl-(pentapeptide) pyrophosphoryl-undecaprenol N-acetylglucosamine transferase: murG (LZC94_05800).
- UDP-N-acetylmuramoyl-L-alanyl-D-glutamyl-6-carboxy-L-lysyl-D-alanyl-D-alanine + di-trans,poly-cis-Undecaprenyl phosphate => Undecaprenyl-diphospho-N-acetylmuramoyl-L-alanyl-D-glutamyl-meso-2,6-diaminopimeloyl-D-alanyl-D-alanine. UDP-N-acetylmuramoyl-L-alanyl-D-glutamyl-6-carboxy-L-lysyl-D-alanyl-D-alanine + di-trans,poly-cis-Undecaprenyl phosphate <=> UMP + Undecaprenyl-diphospho-N-acetylmuramoyl-L-alanyl-D-glutamyl-meso-2,6-diaminopimeloyl-D-alanyl-D-alanine (R05630, EC 2.7.8.13). Catalysed by phospho-N-acetylmuramoyl-pentapeptide-transferase: mraY.
- Undecaprenyl-diphospho-N-acetylmuramoyl-L-alanyl-D-glutamyl-meso-2,6-diaminopimeloyl-D-alanyl-D-alanine => Undecaprenyl-diphospho-N-acetylmuramoyl-(N-acetylglucosamine)-L-alanyl-D-glutamyl-meso-2,6-diaminopimeloyl-D-alanyl-D-alanine. Undecaprenyl-diphospho-N-acetylmuramoyl-L-alanyl-D-glutamyl-meso-2,6-diaminopimeloyl-D-alanyl-D-alanine + UDP-N-acetyl-alpha-D-glucosamine <=> Undecaprenyl-diphospho-N-acetylmuramoyl-(N-acetylglucosamine)-L-alanyl-D-glutamyl-meso-2,6-diaminopimeloyl-D-alanyl-D-alanine + UDP (R05032, EC 2.4.1.227). Catalysed by UDP-N-acetylglucosamine--N-acetylmuramyl-(pentapeptide) pyrophosphoryl-undecaprenol N-acetylglucosamine transferase: murG.
- trans,trans-Farnesyl diphosphate => di-trans,poly-cis-Undecaprenyl diphosphate. trans,trans-Farnesyl diphosphate + 8 Isopentenyl diphosphate <=> di-trans,poly-cis-Undecaprenyl diphosphate + 8 Diphosphate (R06447, EC 2.5.1.31). Catalysed by undecaprenyl diphosphate synthase: uppS (LZC94_05060).

[Other genes on the map]
- ftsW (LZC94_05795): peptidoglycan glycosyltransferase [K03588; EC 2.4.99.28]
- pbpC (LZC94_44865): penicillin-binding protein 1C [K05367; EC 2.4.99.28]
- mrdA (LZC94_31350): penicillin-binding protein 2 [K05515; EC 3.4.16.4]
- rodA (LZC94_31355): peptidoglycan glycosyltransferase [K05837; EC 2.4.99.28]

The pathway described above: Peptidoglycan biosynthesis - Pendulispora albinea
KEGG pathway palj00550
Class: Metabolism > Glycan biosynthesis and metabolism
